Clusters of the STRING functional association network
Organism: Brenneria goodwinii

Ami_3, and Prokaryotic transglycosylase, active site: AmiC, ftsE, ftsX, CPR16778.1, MltD, mltF
Mixed, incl. Regulation of cell cycle, and Ribonuclease E/G: CPR14883.1, CPR14884.1, CPR14886.1, CPR14888.1, CPR14889.1, CPR14891.1, CPR14893.1, CPR16544.1, minC, CPR20368.1, minE
Mixed, incl. Ribonuclease E/G, and Maf-like protein: CPR14883.1, CPR14884.1, CPR14886.1, CPR14888.1, CPR14889.1
Mixed, incl. Ami_2, and 1,6-anhydro-N-acetyl-beta-muramic acid catabolic process: CPR17081.1, CPR17082.1, nagZ, anmK, CPR20892.1, CPR20894.1
Mixed, incl. Methylthiotransferase, and Response to acid chemical: CPR13993.1, CPR18510.1, CPR20400.1, CPR20402.1, CPR20404.1, rimO
Mixed, incl. Aromatic amino acid family biosynthetic process, and Diaminopimelate metabolic process: dapA, aroL, dapD, aroQ, CPR14963.1, MetL, dapF, asd, aroK, aroB, aroE, CPR16574.1, ThrA, thrB, CPR16890.1, dapB, CPR17134.1, lysA, CPR17307.1, aroL-2, ydiB, aroD, TyrA, pheA, CPR17871.1, CPR18009.1, aroC, CPR19198.1, CPR19359.1, CPR19550.1, CPR20246.1, CPR20248.1, trpD, trpC, trpB, trpA, PabB, hisG, hisD, hisC, hisB, hisH, hisA, hisF, hisI, aroA, CPR21273.1
Diaminopimelate metabolic process, and Histidine biosynthesis: dapA, dapD, MetL, dapF, asd, CPR16574.1, ThrA, thrB, CPR16890.1, dapB, CPR17134.1, lysA, CPR17307.1, CPR17871.1, CPR18009.1, CPR19550.1, hisG, hisD, hisC, hisB, hisH, hisA, hisF, hisI, CPR21273.1
Diaminopimelate metabolic process: dapA, dapD, MetL, dapF, asd, CPR16574.1, ThrA, thrB, CPR16890.1, dapB, CPR17134.1, lysA
Lysine biosynthesis: dapA, dapF, dapB, CPR17134.1, lysA
Threonine biosynthetic process: MetL, asd, CPR16574.1, ThrA, thrB, CPR16890.1
Histidine biosynthesis, and Inositol monophosphatase: CPR17871.1, CPR18009.1, hisG, hisD, hisC, hisB, hisH, hisA, hisF, hisI, CPR21273.1
Histidine biosynthesis: hisG, hisD, hisC, hisB, hisI
Aromatic amino acid family biosynthetic process: aroL, aroQ, CPR14963.1, aroK, aroB, aroE, aroL-2, ydiB, aroD, TyrA, pheA, aroC, CPR19198.1, CPR19359.1, CPR20246.1, CPR20248.1, trpD, trpC, trpB, trpA, PabB, aroA
Mixed, incl. Tryptophan biosynthesis, and Anthranilate synthase/para-aminobenzoate synthase like domain: CPR14963.1, TyrA, pheA, aroC, CPR19359.1, CPR20246.1, CPR20248.1, trpD, trpC, trpB, trpA, PabB
Tryptophan biosynthesis: CPR20246.1, CPR20248.1, trpD, trpC, trpB, trpA
Chorismate biosynthetic process: aroK, aroB, aroE, aroL-2, aroA
Glutamine family amino acid biosynthetic process, and Putrescine metabolic process: dapE, argA, proC, CPR14181.1, CPR14186.1, argH, argR, CPR14639.1, GltB, CPR14812.1, argD, glnA, CPR15572.1, argH-2, CPR15750.1, argG, argH-3, argE, CPR15990.1, argB, argH-4, CPR16074.1, CPR16252.1, PutA, speA, proC-2, proB, proA, argC, patD
Arginine biosynthetic process: dapE, argA, CPR14181.1, CPR14186.1, argH, argR, CPR14639.1, argD, argH-2, CPR15750.1, argG, argE, CPR15990.1, argB, argH-4, argC
Arginine biosynthetic process: argA, argR, argD, argH-2, CPR15750.1, argG, CPR15990.1, argB, argH-4, argC
Arginine biosynthetic process: argA, argG, CPR15990.1, argB, argH-4
Mixed, incl. Proline metabolic process, and Glutamate biosynthetic process: proC, GltB, CPR14812.1, glnA, CPR15572.1, CPR16074.1, CPR16252.1, PutA, proC-2, proB, proA, patD
Proline metabolic process, and Solute:sodium symporter activity: proC, CPR15572.1, CPR16074.1, PutA, proC-2, proB, proA
Glutamate biosynthetic process, and Putrescine metabolic process: GltB, CPR14812.1, glnA, CPR16252.1, patD
Alanine, aspartate and glutamate metabolism, and D-cysteine desulfhydrase: asnB, CPR13773.1, CPR13951.1, CPR14206.1, CPR14383.1, aspA, AspA, CPR15890.1, alr, CPR17548.1, CPR18226.1, CPR19234.1, CPR19847.1, ansA, dadA, CPR20527.1, CPR20771.1, CPR21159.1, CPR21275.1, CPR21277.1, CPR21278.1, CPR21349.1, CPR21351.1, CPR21353.1, CPR21422.1
Alanine, aspartate and glutamate metabolism, and D-cysteine desulfhydrase: asnB, CPR13773.1, CPR13951.1, CPR14206.1, CPR14383.1, aspA, AspA, CPR15890.1, CPR17548.1, CPR19234.1, CPR19847.1, ansA, CPR20771.1, CPR21159.1, CPR21275.1, CPR21277.1, CPR21278.1, CPR21349.1, CPR21351.1, CPR21422.1
Alanine, aspartate and glutamate metabolism: asnB, CPR13773.1, CPR13951.1, CPR14206.1, CPR14383.1, aspA, AspA, CPR15890.1, CPR17548.1, CPR19234.1, CPR19847.1, ansA, CPR20771.1, CPR21349.1, CPR21422.1
Aspartate racemase, and Aspartate ammonia-lyase: asnB, CPR13773.1, CPR13951.1, aspA, AspA, ansA, CPR21349.1, CPR21422.1
Aminotransferases, class-I, pyridoxal-phosphate-binding site: CPR14206.1, CPR14383.1, CPR17548.1, CPR19234.1, CPR20771.1
D-Alanine metabolism, and Malate/L-lactate dehydrogenase: alr, CPR18226.1, dadA, CPR20527.1, CPR21353.1
Ribonucleoside monophosphate biosynthetic process, and One carbon pool by folate: purC, CPR13790.1, purM, purN, thyA, gcvP, gcvH, gcvT, CPR14599.1, pyrB, pyrI, CPR14941.1, purH, purD, MetF, CPR15351.1, pyrE, fmt, MetH, purA, carA, carB, folA, guaC, CPR17255.1, CPR17271.1, gpt, CPR17701.1, purL, glyA, guaB, guaA, purK, purE, folD, CPR18251.1, purF, CPR18480.1, pyrC, pyrF, purU, CPR20493.1, purT, pyrD, CPR21618.1
Ribonucleoside monophosphate biosynthetic process, and Xanthine/uracil permease: purC, CPR13790.1, purM, purN, pyrB, pyrI, CPR14941.1, purH, purD, CPR15351.1, pyrE, purA, carA, carB, guaC, CPR17255.1, CPR17271.1, gpt, CPR17701.1, purL, guaB, guaA, purK, purE, CPR18251.1, purF, CPR18480.1, pyrC, pyrF, CPR20493.1, pyrD
Purine biosynthesis, and Guanine phosphoribosyltransferase activity: purC, purM, purN, purH, purD, purA, guaC, CPR17255.1, CPR17271.1, gpt, CPR17701.1, purL, guaB, guaA, purK, purE, CPR18251.1, purF, CPR18480.1, CPR20493.1
De novo IMP biosynthetic process: purC, purM, purN, purH, purD, purA, CPR17255.1, purL, purK, purE, purF, CPR20493.1
De novo IMP biosynthetic process: purM, purN, purH, purD, purL, purF
GMP biosynthetic process, and GMP reductase complex: guaC, gpt, guaB, guaA, CPR18480.1
De novo UMP biosynthetic process, and Xanthine/uracil permease: CPR13790.1, pyrB, pyrI, CPR14941.1, CPR15351.1, pyrE, carA, carB, pyrC, pyrF, pyrD
De novo UMP biosynthetic process: pyrB, pyrI, pyrE, carA, carB, pyrF
One carbon pool by folate: thyA, gcvP, gcvH, gcvT, MetF, fmt, MetH, folA, glyA, folD, CPR21618.1
Glycine metabolic process: gcvP, gcvH, gcvT, glyA, CPR21618.1
Pyrimidine metabolism, and Purine metabolism: dcd, udk, upp, ushA, adk, apt, ppnP, pyrH, CPR14025.1, cpdA, deoD, deoB, deoA, CPR14425.1, CPR14665.1, CPR14666.1, cpdA-2, CPR15637.1, CPR15639.1, dut, CPR15981.1, CyaA, hslO, CPR16364.1, CPR16367.1, CpdB, RelA, MazG, pyrG, dgt, ndk, CPR18393.1, cdd, CPR19160.1, tmk, add, tdk, amn
